L-threonine biosynthesis in Streptomyces alboniger

Class: Amino-acid biosynthesis. Proteins placed by automatic annotation (unreviewed entries).

Sub-pathway: L-threonine from L-aspartate
Step 1 of 5: aspartate kinase (EC 2.7.2.4). Genes: CP975_18725 (A0A5J6HQY4)
  L-aspartate + ATP = 4-phospho-L-aspartate + ADP [RHEA:23776]
Step 2 of 5: aspartate-semialdehyde dehydrogenase (EC 1.2.1.11). Genes: asd (CP975_18730, A0A5J6HGF5), asd (CP975_12025, A0A5J6HI85)
  L-aspartate 4-semialdehyde + phosphate + NADP(+) = 4-phospho-L-aspartate + NADPH + H(+) [RHEA:24284]
Step 3 of 5: homoserine dehydrogenase (EC 1.1.1.3). Genes: CP975_24440 (A0A5J6HPH1)
  L-homoserine + NAD(+) = L-aspartate 4-semialdehyde + NADH + H(+) [RHEA:15757]
  L-homoserine + NADP(+) = L-aspartate 4-semialdehyde + NADPH + H(+) [RHEA:15761]
Step 4 of 5: homoserine kinase (EC 2.7.1.39). Genes: thrB (CP975_24450, A0A5J6HP58)
  L-homoserine + ATP = O-phospho-L-homoserine + ADP + H(+) [RHEA:13985]
Step 5 of 5: threonine synthase (EC 4.2.3.1). Genes: CP975_24445 (A0A5J6HM20)
  O-phospho-L-homoserine + H2O = L-threonine + phosphate [RHEA:10840]
